A KEGG organism pathway
Organism: Gymnodinialimonas sp. 57CJ19 (Prokaryotes > Bacteria > Alphaproteobacteria > Gymnodinialimonas)
Genes are placed on KEGG's reference pathway by orthology. The organism may not use every step.

Reaction sequence 1
1) Acetyl-CoA => Acetoacetyl-CoA. 2 Acetyl-CoA <=> CoA + Acetoacetyl-CoA (R00238, EC 2.3.1.9). Catalysed by acetyl-CoA C-acetyltransferase: AADW23_02650, AADW23_03870, AADW23_05150, AADW23_09205, AADW23_09985.
2) Acetoacetyl-CoA => (R)-3-Hydroxybutanoyl-CoA. (R)-3-Hydroxybutanoyl-CoA + NADP+ <=> Acetoacetyl-CoA + NADPH + H+ (R01977, EC 1.1.1.36). Catalysed by acetoacetyl-CoA reductase: phbB (AADW23_05145), AADW23_16475.
3) (R)-3-Hydroxybutanoyl-CoA => Crotonoyl-CoA. (R)-3-Hydroxybutanoyl-CoA <=> Crotonoyl-CoA + H2O (R03027, EC 4.2.1.55). Catalysed by 3-hydroxybutyryl-CoA dehydratase: AADW23_17735.
4) Crotonoyl-CoA => (2S)-Ethylmalonyl-CoA. (2S)-Ethylmalonyl-CoA + NADP+ <=> Crotonoyl-CoA + CO2 + NADPH + H+ (R09291, EC 1.3.1.85). Catalysed by crotonyl-CoA carboxylase/reductase: ccrA (AADW23_01390).
5) (2S)-Ethylmalonyl-CoA <=> (2R)-Ethylmalonyl-CoA (R09979, EC 5.1.99.1). Catalysed by methylmalonyl-CoA/ethylmalonyl-CoA epimerase: AADW23_00620, mce (AADW23_09615).
6) (2R)-Ethylmalonyl-CoA <=> (2S)-Methylsuccinyl-CoA (R09292, EC 5.4.99.63). Catalysed by ethylmalonyl-CoA mutase: AADW23_01375.
7) (2S)-Methylsuccinyl-CoA => 2-Methylfumaryl-CoA. (2S)-Methylsuccinyl-CoA + Electron-transferring flavoprotein <=> 2-Methylfumaryl-CoA + Reduced electron-transferring flavoprotein (R09293, EC 1.3.8.12). Catalysed by (2S)-methylsuccinyl-CoA dehydrogenase: AADW23_05315.
8) 2-Methylfumaryl-CoA => L-erythro-3-Methylmalyl-CoA. L-erythro-3-Methylmalyl-CoA <=> 2-Methylfumaryl-CoA + H2O (R05076, EC 4.2.1.148). Catalysed by 2-methylfumaryl-CoA hydratase: AADW23_01300.
9) L-erythro-3-Methylmalyl-CoA => Propanoyl-CoA + Glyoxylate. Propanoyl-CoA + Glyoxylate <=> L-erythro-3-Methylmalyl-CoA (R00934, EC 4.1.3.24). Catalysed by malyl-CoA/(S)-citramalyl-CoA lyase: AADW23_05035.
10) Glyoxylate <=> L-Malyl-CoA. L-Malyl-CoA <=> Acetyl-CoA + Glyoxylate (R00473, EC 4.1.3.24). Catalysed by malyl-CoA/(S)-citramalyl-CoA lyase: AADW23_05035.
11) L-Malyl-CoA => (S)-Malate. L-Malyl-CoA + H2O <=> (S)-Malate + CoA (R10612, EC 3.1.2.30). Catalysed by (3S)-malyl-CoA thioesterase: AADW23_01285.
12) From the product of step 9: Propanoyl-CoA => (S)-Methylmalonyl-CoA. ATP + Propanoyl-CoA + HCO3- <=> ADP + Orthophosphate + (S)-Methylmalonyl-CoA (R01859, EC 6.4.1.3). Catalysed by propionyl-CoA carboxylase alpha subunit: AADW23_17765; propionyl-CoA carboxylase beta subunit: AADW23_17795.
13) (S)-Methylmalonyl-CoA => (R)-Methylmalonyl-CoA. (R)-Methylmalonyl-CoA <=> (S)-Methylmalonyl-CoA (R02765, EC 5.1.99.1). Catalysed by methylmalonyl-CoA/ethylmalonyl-CoA epimerase: AADW23_00620, mce.
14) (R)-Methylmalonyl-CoA <=> Succinyl-CoA (R00833, EC 5.4.99.2). Catalysed by methylmalonyl-CoA mutase: scpA (AADW23_17750).

Reaction sequence 2 (genes listed for only part of it)
1) Oxaloacetate + Acetyl-CoA <=> Citrate. Citrate + CoA <=> Acetyl-CoA + H2O + Oxaloacetate (R00351, EC 2.3.3.1). Catalysed by citrate synthase: gltA (AADW23_11895).
2) Citrate <=> cis-Aconitate. Citrate <=> cis-Aconitate + H2O (R01325, EC 4.2.1.3). Catalysed by aconitate hydratase A / 2-methylisocitrate dehydratase: acnA (AADW23_15380).
3) cis-Aconitate <=> Isocitrate. Isocitrate <=> cis-Aconitate + H2O (R01900, EC 4.2.1.3). Catalysed by aconitate hydratase A / 2-methylisocitrate dehydratase: acnA.
4) Isocitrate => Oxalosuccinate. Isocitrate + NADP+ <=> Oxalosuccinate + NADPH + H+ (R01899, EC 1.1.1.42). Catalysed by isocitrate dehydrogenase: AADW23_13640, AADW23_13645.
5) Oxalosuccinate => 2-Oxoglutarate. Oxalosuccinate <=> 2-Oxoglutarate + CO2 (R00268, EC 1.1.1.42). Catalysed by isocitrate dehydrogenase: AADW23_13640, AADW23_13645.
6) 2-Oxoglutarate => L-Glutamate. L-Glutamate + NADP+ + H2O <=> 2-Oxoglutarate + Ammonia + NADPH + H+ (R00248, EC 1.4.1.3). Catalysed by glutamate dehydrogenase (NAD(P)+): AADW23_08400.
7) L-Glutamate => L-threo-3-Methylaspartate. Reaction R00262. No gene is listed for this step.
8) L-threo-3-Methylaspartate => Mesaconate. Reaction R03696. No gene is listed for this step.
9) Mesaconate => 2-Methylfumaryl-CoA. Reaction R10904. No gene is listed for this step.
10) 2-Methylfumaryl-CoA => L-erythro-3-Methylmalyl-CoA. Reaction R05076 (AADW23_01300), as in step 8 of reaction sequence 1.
11) L-erythro-3-Methylmalyl-CoA => Glyoxylate. Reaction R00934 (AADW23_05035), as in step 9 of reaction sequence 1.
12) Glyoxylate + Acetyl-CoA <=> L-Malyl-CoA. Reaction R00473 (AADW23_05035), as in step 10 of reaction sequence 1.
13) L-Malyl-CoA => (S)-Malate. Reaction R10612 (AADW23_01285), as in step 11 of reaction sequence 1.
14) (S)-Malate <=> Oxaloacetate. (S)-Malate + NAD+ <=> Oxaloacetate + NADH + H+ (R00342, EC 1.1.1.37). Catalysed by malate dehydrogenase: mdh (AADW23_01275).

Further reactions
- 2-Phosphoglycolate => Glycolate. 2-Phosphoglycolate + H2O <=> Glycolate + Orthophosphate (R01334, EC 3.1.3.18). Catalysed by phosphoglycolate phosphatase: AADW23_05765, AADW23_09510, AADW23_09790, gph (AADW23_14950).
- Glycolate + Oxygen <=> Glyoxylate + Hydrogen peroxide (R00475, EC 1.1.3.15). Catalysed by glycolate dehydrogenase FAD-linked subunit: AADW23_06200; glycolate dehydrogenase FAD-binding subunit: AADW23_06205; glycolate dehydrogenase iron-sulfur subunit: glcF (AADW23_06210).
- Glyoxylate + L-Glutamate => 2-Oxoglutarate + Glycine. Glycine + 2-Oxoglutarate <=> Glyoxylate + L-Glutamate (R00372, EC 2.6.1.44). Catalysed by alanine-glyoxylate transaminase / serine-glyoxylate transaminase / serine-pyruvate transaminase: AADW23_08250.
- Glyoxylate => Glycine. L-Alanine + Glyoxylate <=> Pyruvate + Glycine (R00369, EC 2.6.1.44). Catalysed by alanine-glyoxylate transaminase / serine-glyoxylate transaminase / serine-pyruvate transaminase: AADW23_08250.
- Glycine => L-Serine. 5,10-Methylenetetrahydrofolate + Glycine + H2O <=> Tetrahydrofolate + L-Serine (R00945, EC 2.1.2.1). Catalysed by glycine hydroxymethyltransferase: glyA (AADW23_09910), glyA (AADW23_12435).
- L-Serine + Glyoxylate <=> Hydroxypyruvate + Glycine (R00588, EC 2.6.1.45). Catalysed by alanine-glyoxylate transaminase / serine-glyoxylate transaminase / serine-pyruvate transaminase: AADW23_08250.
- Hydroxypyruvate => D-Glycerate. D-Glycerate + NAD+ <=> Hydroxypyruvate + NADH + H+ (R01388, EC 1.1.1.26, 1.1.1.81). Catalysed by glyoxylate reductase: AADW23_00930; glyoxylate/hydroxypyruvate reductase: AADW23_07690.
- Hydroxypyruvate => D-Glycerate. D-Glycerate + NADP+ <=> Hydroxypyruvate + NADPH + H+ (R01392, EC 1.1.1.79, 1.1.1.81). Catalysed by glyoxylate/hydroxypyruvate reductase: AADW23_07690.
- Glycine => Ammonia. Glycine + Tetrahydrofolate + NAD+ <=> 5,10-Methylenetetrahydrofolate + Ammonia + CO2 + NADH + H+ (R01221, EC 1.4.1.27). Catalysed by glycine cleavage system P protein (glycine dehydrogenase): gcvP (AADW23_07810); dihydrolipoyl dehydrogenase: lpdA (AADW23_01210), lpdA (AADW23_13070), lpdA (AADW23_14390); glycine cleavage system T protein (aminomethyltransferase): gcvT (AADW23_07820); glycine cleavage system H protein: gcvH (AADW23_07815).
- (S)-Malate <=> Glyoxylate. (S)-Malate + CoA <=> Acetyl-CoA + H2O + Glyoxylate (R00472, EC 2.3.3.9). Catalysed by malate synthase: AADW23_11910.
- L-Aspartate + Glyoxylate => Glycine + Oxaloacetate. Glycine + Oxaloacetate <=> Glyoxylate + L-Aspartate (R00373, EC 2.6.1.35). Catalysed by glycine---oxaloacetate transaminase: bhcA (AADW23_13090).
- Glycine + Glyoxylate => D-erythro-3-Hydroxyaspartate. D-erythro-3-Hydroxyaspartate <=> Glycine + Glyoxylate (R09718, EC 4.1.3.41). Catalysed by 3-hydroxy-D-aspartate aldolase: bhcC (AADW23_13080).
- D-erythro-3-Hydroxyaspartate => Iminoaspartate. D-erythro-3-Hydroxyaspartate <=> Iminoaspartate + H2O (R13464, EC 4.2.1.184). Catalysed by (3S)-3-hydroxy-D-aspartate dehydratase: bhcB (AADW23_13085).
- Iminoaspartate => L-Aspartate. L-Aspartate + NAD+ <=> Iminoaspartate + NADH + H+ (R07410, EC 1.4.1.29). Catalysed by iminosuccinate reductase: bhcD (AADW23_13075).
- Formate <=> CO2. Formate + NAD+ <=> H+ + CO2 + NADH (R00519, EC 1.17.1.9). Catalysed by formate dehydrogenase major subunit: fdhF (AADW23_14570); formate dehydrogenase iron-sulfur subunit: AADW23_14575; formate dehydrogenase subunit delta: AADW23_14560; formate dehydrogenase subunit gamma: AADW23_14580.
- Glycolate <=> Glyoxylate. Glycolate + NADP+ <=> Glyoxylate + NADPH + H+ (R00465, EC 1.1.1.79). Catalysed by glyoxylate/hydroxypyruvate reductase: AADW23_07690.
- Glycolate => Glyoxylate. Glycolate + Acceptor <=> Glyoxylate + Reduced acceptor (R00476, EC 1.1.99.14). Catalysed by glycolate dehydrogenase FAD-linked subunit: AADW23_06200; glycolate dehydrogenase FAD-binding subunit: AADW23_06205; glycolate dehydrogenase iron-sulfur subunit: glcF.
- Glycolate <=> Glyoxylate. Glycolate + NAD+ <=> Glyoxylate + NADH + H+ (R00717, EC 1.1.1.26). Catalysed by glyoxylate reductase: AADW23_00930.
- L-Glutamate => L-Glutamine. ATP + L-Glutamate + Ammonia <=> ADP + Orthophosphate + L-Glutamine (R00253, EC 6.3.1.2). Catalysed by glutamine synthetase: glnA (AADW23_16605), AADW23_16830, AADW23_18570, AADW23_18580.
- D-Glycerate => 2-Phospho-D-glycerate. D-Glycerate + ATP <=> 2-Phospho-D-glycerate + ADP (R08572, EC 2.7.1.165). Catalysed by glycerate 2-kinase: AADW23_02090.
- Acetate => Acetyl-CoA. ATP + Acetate + CoA <=> AMP + Diphosphate + Acetyl-CoA (R00235, EC 6.2.1.1). Catalysed by acetyl-CoA synthetase: acs (AADW23_07315), AADW23_17380.
- (R,R)-Tartaric acid <=> Oxaloacetate. (R,R)-Tartaric acid <=> Oxaloacetate + H2O (R00339, EC 4.2.1.32). Catalysed by L(+)-tartrate dehydratase alpha subunit: AADW23_02240; L(+)-tartrate dehydratase beta subunit: AADW23_02245.
- 4-Hydroxy-2-oxoglutarate <=> Pyruvate + Glyoxylate (R00470, EC 4.1.3.42). Catalysed by 2-dehydro-3-deoxyphosphogluconate aldolase / (4S)-4-hydroxy-2-oxoglutarate aldolase: eda (AADW23_15040).
- N-Formylderivatives => Formate. N-Formyl-L-glutamate + H2O <=> Formate + L-Glutamate (R00525, EC 3.5.1.68). Catalysed by N-formylglutamate deformylase: hutG (AADW23_06595).

Name of this pathway: Glyoxylate and dicarboxylate metabolism - Gymnodinialimonas sp. 57CJ19
KEGG pathway gyj00630
Class: Metabolism > Carbohydrate metabolism

Modules complete in this genome
- Ethylmalonyl pathway (M00373)
- Propanoyl-CoA metabolism, propanoyl-CoA => succinyl-CoA (M00741)
- Glycine cleavage system (M00621)
